Ubiquinone and other terpenoid-quinone biosynthesis - Candidatus Promineifilum breve
KEGG pathway pbf00130
Organism: Candidatus Promineifilum breve (Prokaryotes > Bacteria > Chloroflexota > Promineifilum)
Genes are placed on KEGG's reference pathway by orthology. The organism may not use every step.
Class: Metabolism > Metabolism of cofactors and vitamins

Menaquinone biosynthesis, chorismate (+ polyprenyl-PP) => menaquinol (module M00116, partly present):
1. Chorismate <=> Isochorismate (R01717, EC 5.4.4.2). Catalysed by menaquinone-specific isochorismate synthase: CFX0092_A0431.
2. Isochorismate => 2-Succinyl-5-enolpyruvyl-6-hydroxy-3-cyclohexene-1-carboxylate. Isochorismate + 2-Oxoglutarate <=> 2-Succinyl-5-enolpyruvyl-6-hydroxy-3-cyclohexene-1-carboxylate + CO2 (R08165, EC 2.2.1.9). Catalysed by 2-succinyl-5-enolpyruvyl-6-hydroxy-3-cyclohexene-1-carboxylate synthase: menD (CFX0092_A0432).
3. 2-Succinyl-5-enolpyruvyl-6-hydroxy-3-cyclohexene-1-carboxylate => (1R,6R)-6-Hydroxy-2-succinylcyclohexa-2,4-diene-1-carboxylate. 2-Succinyl-5-enolpyruvyl-6-hydroxy-3-cyclohexene-1-carboxylate <=> (1R,6R)-6-Hydroxy-2-succinylcyclohexa-2,4-diene-1-carboxylate + Pyruvate (R08166, EC 4.2.99.20). Catalysed by 2-succinyl-6-hydroxy-2,4-cyclohexadiene-1-carboxylate synthase: ytxM (CFX0092_A0435).
4. (1R,6R)-6-Hydroxy-2-succinylcyclohexa-2,4-diene-1-carboxylate => 2-Succinylbenzoate. 2-Succinylbenzoate + H2O <=> (1R,6R)-6-Hydroxy-2-succinylcyclohexa-2,4-diene-1-carboxylate (R04031, EC 4.2.1.113). Catalysed by o-succinylbenzoate synthase: menC (CFX0092_A3098).
5. 2-Succinylbenzoate => 2-Succinylbenzoyl-CoA. ATP + 2-Succinylbenzoate + CoA <=> AMP + Diphosphate + 2-Succinylbenzoyl-CoA (R04030, EC 6.2.1.26). Catalysed by o-succinylbenzoate---CoA ligase: menE (CFX0092_A0434).
6. 2-Succinylbenzoyl-CoA <=> 1,4-Dihydroxy-2-naphthoyl-CoA. 2-Succinylbenzoyl-CoA <=> 1,4-Dihydroxy-2-naphthoyl-CoA + H2O (R07263, EC 4.1.3.36). Catalysed by naphthoate synthase: menB (CFX0092_A0433).
7. 1,4-Dihydroxy-2-naphthoyl-CoA => 1,4-Dihydroxy-2-naphthoate. Reaction R07262. No gene is listed for this step.
8. 1,4-Dihydroxy-2-naphthoate + all-trans-Polyprenyl diphosphate => Demethylmenaquinol. all-trans-Polyprenyl diphosphate + 1,4-Dihydroxy-2-naphthoate <=> Demethylmenaquinol + Diphosphate + CO2 (R10757, EC 2.5.1.74). Catalysed by 1,4-dihydroxy-2-naphthoate polyprenyltransferase: menA (CFX0092_A0436).
9. Demethylmenaquinol => Menaquinol. Demethylmenaquinol + S-Adenosyl-L-methionine <=> Menaquinol + S-Adenosyl-L-homocysteine (R09736, EC 2.1.1.163). Catalysed by demethylmenaquinone methyltransferase / 2-methoxy-6-polyprenyl-1,4-benzoquinol methylase: ubiE (CFX0092_A1956).

Further reactions:
  2,3-Dimethyl-5-phytylquinol <=> gamma-Tocopherol (R07502, EC 5.5.1.24). Catalysed by tocopherol cyclase: CFX0092_A3137.
  2-Methyl-6-phytylquinol <=> delta-Tocopherol (R07503, EC 5.5.1.24). Catalysed by tocopherol cyclase: CFX0092_A3137.
  6-Geranylgeranyl-2,3-dimethylbenzene-1,4-diol => gamma-Tocotrienol. gamma-Tocotrienol <=> 6-Geranylgeranyl-2,3-dimethylbenzene-1,4-diol (R10624, EC 5.5.1.24). Catalysed by tocopherol cyclase: CFX0092_A3137.
  6-Geranylgeranyl-2-methylbenzene-1,4-diol => delta-Tocotrienol. delta-Tocotrienol <=> 6-Geranylgeranyl-2-methylbenzene-1,4-diol (R10623, EC 5.5.1.24). Catalysed by tocopherol cyclase: CFX0092_A3137.
  2-Methoxy-6-all-trans-polyprenyl-1,4-benzoquinol => 5-Methoxy-2-methyl-3-(all-trans-polyprenyl)benzene-1,4-diol. S-Adenosyl-L-methionine + 2-Methoxy-6-all-trans-polyprenyl-1,4-benzoquinol <=> S-Adenosyl-L-homocysteine + 5-Methoxy-2-methyl-3-(all-trans-polyprenyl)benzene-1,4-diol (R09737, EC 2.1.1.201). Catalysed by demethylmenaquinone methyltransferase / 2-methoxy-6-polyprenyl-1,4-benzoquinol methylase: ubiE.
  4-Hydroxy-3-polyprenylbenzoate => 2-Polyprenylphenol. 2-Polyprenylphenol + CO2 <=> 4-Hydroxy-3-polyprenylbenzoate (R04985, EC 4.1.1.98). Catalysed by flavin prenyltransferase: ubiX (CFX0092_A1993).
  3-(4-Hydroxyphenyl)pyruvate => Homogentisate. 3-(4-Hydroxyphenyl)pyruvate + Oxygen <=> Homogentisate + CO2 (R02521, EC 1.13.11.27). Catalysed by 4-hydroxyphenylpyruvate dioxygenase: hpd (CFX0092_A0760).
  2-Polyprenyl-6-methoxy-1,4-benzoquinone + S-Adenosyl-L-methionine <=> 2-Polyprenyl-3-methyl-6-methoxy-1,4-benzoquinone + S-Adenosyl-L-homocysteine (R08774). Catalysed by demethylmenaquinone methyltransferase / 2-methoxy-6-polyprenyl-1,4-benzoquinol methylase: ubiE.
